Terpenoid backbone biosynthesis in Spirulina major PCC 6313
Subsystem of EMBL GEMs Spirulina major PCC 6313, a genome-scale metabolic model of Spirulina major PCC 6313. It holds 3 reactions and 2 genes.
The model file names no subsystems; reactions are grouped by the subsystem or pathway that their identifiers have in BiGG, VMH, KEGG or MetaCyc, so a group may be only a fragment of its pathway.

reaction | equation | compartment | EC | gene rule | PMID
2C-methyl-D-erythritol 2,4 cyclodiphosphate dehydratase | 2-C-methyl-D-erythritol 2,4-cyclodiphosphate + NADPH -> 1-hydroxy-2-methyl-2-(E)-butenyl 4-diphosphate + H2O + NADP+ | cytosol | - | WP_072622157.1 | -
1-hydroxy-2-methyl-2-(E)-butenyl 4-diphosphate reductase (dmpp) | H+ + 1-hydroxy-2-methyl-2-(E)-butenyl 4-diphosphate + NADPH -> Dimethylallyl diphosphate + H2O + NADP+ | cytosol | 1.17.1.2 | WP_072621889.1 | -
1-hydroxy-2-methyl-2-(E)-butenyl 4-diphosphate reductase (ipdp) | H+ + 1-hydroxy-2-methyl-2-(E)-butenyl 4-diphosphate + NADPH -> H2O + Isopentenyl diphosphate + NADP+ | cytosol | 1.17.1.2 | WP_072621889.1 | -

Genes: WP_072621889.1, WP_072622157.1